Chromatin organisation > nucleosome remodeling > ALC1 chromatin remodeling complex > ATPase component ALC1
Setaria viridis, MapMan bin assignment (PLAZA 5.0)

Identifier: 12.4.5.1
Parent bin: Chromatin organisation > nucleosome remodeling > ALC1 chromatin remodeling complex

Genes assigned to this bin (1):
- LOC117837712 (probable helicase CHR10)
